A KEGG organism pathway
Organism: Azospira oryzae (Prokaryotes > Bacteria > Betaproteobacteria > Azospira)
Derived from the reference map by orthology, which does not show that the pathway is active here.

Genes:
* Dsui_2244: DNA mismatch repair protein MutS [K03555]
* Dsui_1551: DNA mismatch repair protein MutL [K03572]
* Dsui_1227: DNA/RNA helicase, superfamily I [K03657; EC 5.6.2.4]
* Dsui_3268: exodeoxyribonuclease VII, large subunit [K03601; EC 3.1.11.6]
* Dsui_3508: exodeoxyribonuclease VII, small subunit [K03602; EC 3.1.11.6]
* Dsui_2860: single-stranded-DNA-specific exonuclease RecJ [K07462; EC 3.1.-.-]
* Dsui_2610: single-stranded DNA-binding protein [K03111]
* Dsui_3479: single stranded DNA-binding protein [K03111]
* Dsui_1257: DNA-directed DNA polymerase III PolC [K02337; EC 2.7.7.7]
* Dsui_0830: DNA polymerase III, beta subunit [K02338; EC 2.7.7.7]
* Dsui_1809: DNA polymerase III, subunit gamma/tau [K02343; EC 2.7.7.7]
* Dsui_1222: DNA polymerase III, delta subunit [K02340; EC 2.7.7.7]
* Dsui_2654: DNA polymerase III, delta'' subunit [K02341; EC 2.7.7.7]
* Dsui_0101: exonuclease, DNA polymerase III, epsilon subunit family [K02342; EC 2.7.7.7]
* Dsui_2481: DNA polymerase III, epsilon subunit [K02342; EC 2.7.7.7]
* Dsui_2005: DNA polymerase III epsilon subunit-like 3'-5' exonuclease [K02342; EC 2.7.7.7]
* Dsui_3537: DNA polymerase III, chi subunit [K02339; EC 2.7.7.7]
* Dsui_2701: DNA ligase, NAD-dependent [K01972; EC 6.5.1.2]

The pathway described above: Mismatch repair - Azospira oryzae
KEGG pathway dsu03430
Class: Genetic Information Processing > Replication and repair
